One subsystem of phaeogem Fistulifera solaris, a genome-scale metabolic model of Fistulifera solaris: 3 reactions and 34 genes.

1. geranylgeranyl diphosphate synthase, type III
   prenyl diphosphate + 3-methylbut-3-en-1-yl diphosphate → geranyl diphosphate + diphosphate  (cytosol)
   Genes: (FisN_13Lh006 and FisN_13Hh006) or (FisN_14Hh119 and FisN_14Lh119) or (FisN_5Lh450 and FisN_5Hh450) or (FisN_22Hu160) or (FisN_21Lh269 and FisN_21Hh269) or (FisN_21Lh247 and FisN_21Hh247) or (FisN_16Hh269 and FisN_16Lh269) or (FisN_1Hh033 and FisN_1Lh033) or (FisN_25Lh184 and FisN_25Hh184) or (FisN_18Lh001 and FisN_18Hh001) or (FisN_3Hh582 and FisN_3Lh582) or (FisN_1Hh020 and FisN_1Lh020) or (FisN_23Lh100 and FisN_23Hh100) or (FisN_12Lh035 and FisN_12Hh035) or (FisN_7Hu027 and FisN_7Lh026 and FisN_7Hu028) or (FisN_1Lh637 and FisN_1Hh637) or (FisN_5Hh165 and FisN_5Lh165)

2. geranylgeranyl diphosphate synthase, type III
   geranyl diphosphate + 3-methylbut-3-en-1-yl diphosphate → (2E,6E)-farnesyl diphosphate + diphosphate  (cytosol)
   Genes: (FisN_12Lh035 and FisN_12Hh035) or (FisN_18Lh001 and FisN_18Hh001) or (FisN_5Lh450 and FisN_5Hh450) or (FisN_23Lh100 and FisN_23Hh100)

3. geranylgeranyl diphosphate synthase, type III
   (2E,6E)-farnesyl diphosphate + 3-methylbut-3-en-1-yl diphosphate → geranylgeranyl diphosphate + diphosphate  (cytosol)
   Genes: (FisN_13Lh006 and FisN_13Hh006) or (FisN_22Hu160) or (FisN_21Lh247 and FisN_21Hh247) or (FisN_23Lh100 and FisN_23Hh100) or (FisN_12Lh035 and FisN_12Hh035) or (FisN_1Hh033 and FisN_1Lh033) or (FisN_5Lh450 and FisN_5Hh450)

Genes: FisN_13Lh006, FisN_13Hh006, FisN_22Hu160, FisN_21Lh247, FisN_21Hh247, FisN_23Lh100, FisN_23Hh100, FisN_12Lh035, FisN_12Hh035, FisN_1Hh033, FisN_1Lh033, FisN_5Lh450, FisN_5Hh450, FisN_18Lh001, FisN_18Hh001, FisN_14Hh119, FisN_14Lh119, FisN_21Lh269, FisN_21Hh269, FisN_16Hh269, FisN_16Lh269, FisN_25Lh184, FisN_25Hh184, FisN_3Hh582, FisN_3Lh582, FisN_1Hh020, FisN_1Lh020, FisN_7Hu027, FisN_7Lh026, FisN_7Hu028, FisN_1Lh637, FisN_1Hh637, FisN_5Hh165, FisN_5Lh165

Subsystem: stellatic acid biosynthesis